Organism: Vitis vinifera

Inferred computationally, by protein orthology, from the curated rice pathway; names of forms and residue numbers follow that pathway's proteins.

Steps:

Step 1: Conversion of Glu-6P into Inositol-3P
Glc6P → I3P
Location: cytosol
Catalysed by: Vitvi07g01777, inositol-3-phosphate synthase activity (EC 5.5.1.4)
Where:
  Glc6P = D-glucopyranose 6-phosphate
  I3P = 1D-myo-inositol 3-phosphate

Participating genes (1): Vitvi07g01777

Name of the pathway: Myo-inositol biosynthesis
Plant Reactome R-VVN-1119378; GO: inositol biosynthetic process (GO:0006021)

Parent pathway: Secondary metabolism